# RNA processing > RNA surveillance > mRNA deadenylation-dependent decay > mRNA deadenylation > CCR4-NOT complex > component NOT4

Organism: Punica granatum
Source: MapMan bin assignment (PLAZA 5.0)

Genes assigned to this bin (2):
- PGR102G3367
- PGR119G2367

Identifier: 16.4.2.1.2.6
Parent bin: RNA processing > RNA surveillance > mRNA deadenylation-dependent decay > mRNA deadenylation > CCR4-NOT complex
